D-Amino acid metabolism - Chlamydophila parapsittaci
KEGG pathway cpaa00470
Organism: Chlamydophila parapsittaci (Prokaryotes > Bacteria > Chlamydiota > Chlamydia)
Derived from the reference map by orthology, which does not show that the pathway is active here.
Only part of this genome's gene assignments is listed here.
Class: Metabolism > Metabolism of other amino acids

[Reactions]
- D-Alanine => D-Alanyl-D-alanine. ATP + 2 D-Alanine <=> ADP + Orthophosphate + D-Alanyl-D-alanine (R01150, EC 6.3.2.4). Catalysed by D-alanine-D-alanine ligase: FI836_01895.
